# Protein homeostasis > ubiquitin-proteasome system > 26S proteasome

Organism: Cucumis sativus
Source: MapMan bin assignment (MapMan store resource 536)

Protein homeostasis > ubiquitin-proteasome system > 26S proteasome > 20S core particle (23):
- csav3_1g046270
- csav3_2g028900
- csav3_2g031230
- csav3_3g000690
- csav3_3g003990
- csav3_3g009670
- csav3_3g013100
- csav3_4g025500
- csav3_4g025810
- csav3_4g031710
- csav3_4g032560
- csav3_5g018880
- csav3_5g027340
- csav3_5g030400
- csav3_5g037190
- csav3_5g039100
- csav3_6g021700
- csav3_6g032330
- csav3_6g034220
- csav3_6g047290
- csav3_7g010150
- csav3_7g025230
- csav3_7g034340

Protein homeostasis > ubiquitin-proteasome system > 26S proteasome > 19S regulatory particle (26):
csav3_3g000720, csav3_5g025480, csav3_4g006830, csav3_2g011480, csav3_3g028620, csav3_2g029050, csav3_2g008010, csav3_2g007490, csav3_1g038720, csav3_6g013170, csav3_2g006720, csav3_2g017820, csav3_4g034160, csav3_7g001120, csav3_6g047270, csav3_2g002590, csav3_3g001250, csav3_3g034050, csav3_1g029620, csav3_2g029040, csav3_6g016920, csav3_7g003090, csav3_1g009320, csav3_6g006240, csav3_7g031810,
csav3_2g009110

Protein homeostasis > ubiquitin-proteasome system > 26S proteasome > regulation (2):
- csav3_4g025590
- csav3_6g038790

Identifier: 19.2.5
Parent bin: Protein homeostasis > ubiquitin-proteasome system
Child terms with annotated genes: Protein homeostasis > ubiquitin-proteasome system > 26S proteasome > 20S core particle (23); Protein homeostasis > ubiquitin-proteasome system > 26S proteasome > 19S regulatory particle (26); Protein homeostasis > ubiquitin-proteasome system > 26S proteasome > regulation (2)
